A KEGG organism pathway
Organism: Mycolicibacillus koreensis (Prokaryotes > Bacteria > Actinomycetota > Mycolicibacillus)
The steps and any description are KEGG's general ones. This genome's genes are matched to them by orthology.

[Reaction sequence 1]
1. L-Glutamate => L-Glutamyl 5-phosphate. ATP + L-Glutamate <=> ADP + L-Glutamyl 5-phosphate (R00239, EC 2.7.2.11). Catalysed by glutamate 5-kinase: proB (MKOR_03280).
2. L-Glutamyl 5-phosphate => L-Glutamate 5-semialdehyde. L-Glutamate 5-semialdehyde + Orthophosphate + NADP+ <=> L-Glutamyl 5-phosphate + NADPH + H+ (R03313, EC 1.2.1.41). Catalysed by glutamate-5-semialdehyde dehydrogenase: proA (MKOR_03380).
3. L-Glutamate 5-semialdehyde <=> (S)-1-Pyrroline-5-carboxylate. L-Glutamate 5-semialdehyde <=> (S)-1-Pyrroline-5-carboxylate + H2O (R03314). Non-enzymatic.
4. (S)-1-Pyrroline-5-carboxylate <=> L-Proline. L-Proline + NADP+ <=> (S)-1-Pyrroline-5-carboxylate + NADPH + H+ (R01251, EC 1.5.1.2). Catalysed by pyrroline-5-carboxylate reductase: proC (MKOR_24740).

[Reaction sequence 2 (genes listed for only part of it)]
1. Putrescine => N-Acetylputrescine. Reaction R01156. No gene is listed for this step.
2. N-Acetylputrescine => N4-Acetylaminobutanal. N-Acetylputrescine + H2O + Oxygen <=> N4-Acetylaminobutanal + Ammonia + Hydrogen peroxide (R04025, EC 1.4.3.4). Catalysed by monoamine oxidase: aofH (MKOR_40700).
3. N4-Acetylaminobutanal => 4-Acetamidobutanoate. N4-Acetylaminobutanal + NAD+ + H2O <=> 4-Acetamidobutanoate + NADH + H+ (R05050, EC 1.2.1.3). Catalysed by aldehyde dehydrogenase (NAD+): MKOR_28660, MKOR_36500, MKOR_37020.
4. 4-Acetamidobutanoate => 4-Aminobutanoate. Reaction R01987. No gene is listed for this step.

[Further reactions]
  (S)-1-Pyrroline-5-carboxylate <=> L-Proline. L-Proline + NAD+ <=> (S)-1-Pyrroline-5-carboxylate + NADH + H+ (R01248, EC 1.5.1.2). Catalysed by pyrroline-5-carboxylate reductase: proC.
  4-Guanidinobutanamide => 4-Guanidinobutanoate. 4-Guanidinobutanamide + H2O <=> 4-Guanidinobutanoate + Ammonia (R03180, EC 3.5.1.4). Catalysed by amidase: amiA2 (MKOR_04000), amiC (MKOR_16750).
  4-Aminobutyraldehyde => 4-Aminobutanoate. 4-Aminobutyraldehyde + NADP+ + H2O <=> 4-Aminobutanoate + NADPH + H+ (R01986, EC 1.2.1.3). Catalysed by aldehyde dehydrogenase (NAD+): MKOR_28660, MKOR_36500, MKOR_37020.
  4-Aminobutyraldehyde => 4-Aminobutanoate. 4-Aminobutyraldehyde + NAD+ + H2O <=> 4-Aminobutanoate + NADH + H+ (R02549, EC 1.2.1.3). Catalysed by aldehyde dehydrogenase (NAD+): MKOR_28660, MKOR_36500, MKOR_37020.
  L-1-Pyrroline-3-hydroxy-5-carboxylate => Hydroxyproline. Hydroxyproline + NAD+ <=> L-1-Pyrroline-3-hydroxy-5-carboxylate + NADH + H+ (R03291, EC 1.5.1.2). Catalysed by pyrroline-5-carboxylate reductase: proC.
  L-1-Pyrroline-3-hydroxy-5-carboxylate => Hydroxyproline. Hydroxyproline + NADP+ <=> L-1-Pyrroline-3-hydroxy-5-carboxylate + NADPH + H+ (R03293, EC 1.5.1.2). Catalysed by pyrroline-5-carboxylate reductase: proC.

Name of this pathway: Arginine and proline metabolism - Mycolicibacillus koreensis
KEGG pathway mkr00330
Class: Metabolism > Amino acid metabolism

[Modules complete in this genome]
  Proline biosynthesis, glutamate => proline (M00015)
